Phospholipid metabolism in Peribacillus muralis

Class: Lipid metabolism. Proteins placed by automatic annotation (unreviewed entries).

Member: acyl phosphate:glycerol-3-phosphate acyltransferase (EC 2.3.1.275). Genes: plsY (ABE28_010755, A0A1B3XNN5)
  an acyl phosphate + sn-glycerol 3-phosphate = a 1-acyl-sn-glycero-3-phosphate + phosphate [RHEA:34075]
Member: phosphate acyltransferase (EC 2.3.1.274). Genes: plsX (ABE28_007780, A0A1B3XM14)
  a fatty acyl-[ACP] + phosphate = an acyl phosphate + holo-[ACP] [RHEA:42292]
